Organism: Caenibius tardaugens NBRC 16725. Proteins placed by automatic annotation (unreviewed entries).

Member: enoyl-[acyl-carrier-protein] reductase (NADH) (EC 1.3.1.9). Genes: fabI (NT2_04_03930, U2YKB0), fabI (NT2_06_01750, U2YM19)
  a 2,3-saturated acyl-[ACP] + NAD(+) = a (2E)-enoyl-[ACP] + NADH + H(+) [RHEA:10240]
Member: beta-ketoacyl-[acyl-carrier-protein] synthase III (EC 2.3.1.180). Genes: fabH (NT2_02_01670, U2ZRT6)
  malonyl-[ACP] + acetyl-CoA + H(+) = 3-oxobutanoyl-[ACP] + CO2 + CoA [RHEA:12080]
Member: 3-oxoacyl-[acyl-carrier-protein] reductase (EC 1.1.1.100). Genes: fabG (NT2_02_03520, U2YIT4)
  a (3R)-hydroxyacyl-[ACP] + NADP(+) = a 3-oxoacyl-[ACP] + NADPH + H(+) [RHEA:17397]
Member: beta-ketoacyl-[acyl-carrier-protein] synthase I (EC 2.3.1.41); beta-ketoacyl-[acyl-carrier-protein] synthase II (EC 2.3.1.179). Genes: fabF (NT2_01_02910, U2YHT7)
  a fatty acyl-[ACP] + malonyl-[ACP] + H(+) = a 3-oxoacyl-[ACP] + holo-[ACP] + CO2 [RHEA:22836]
  (9Z)-hexadecenoyl-[ACP] + malonyl-[ACP] + H(+) = 3-oxo-(11Z)-octadecenoyl-[ACP] + holo-[ACP] + CO2 [RHEA:55040]
Other members. Genes: accB (NT2_01_03950, U2ZQH2), acpP (NT2_01_02920, U2ZYB5)

Pathway: fatty acid biosynthesis (lipid metabolism) in Caenibius tardaugens NBRC 16725.
